# Protein modification > methylation

Organism: Musa acuminata
Source: MapMan bin assignment (PLAZA 5.0)

Protein modification > methylation > glutamate O-carboxy-methyltransferase (1):
Ma02_g19570

Protein modification > methylation > type-I arginine N-methyltransferase (PRMT10) (1):
Ma10_g27040

Protein modification > methylation > type-II arginine N-methyltransferase (PRMT7) (1):
Ma07_g16890

Protein modification > methylation > protein-S-isoprenylcysteine O-carboxy-methyltransferase (1):
Ma00_g01910

Identifier: 18.10
Parent bin: Protein modification
Child terms with annotated genes: Protein modification > methylation > glutamate O-carboxy-methyltransferase (1); Protein modification > methylation > type-I arginine N-methyltransferase (PRMT10) (1); Protein modification > methylation > type-II arginine N-methyltransferase (PRMT7) (1); Protein modification > methylation > protein-S-isoprenylcysteine O-carboxy-methyltransferase (1)
